One subsystem of EMBL GEMs Streptomyces pluripotens MUSC 135, a genome-scale metabolic model of Streptomyces pluripotens MUSC 135: 3 reactions and 5 genes.
The model file names no subsystems; reactions are grouped by the subsystem or pathway that their identifiers have in BiGG, VMH, KEGG or MetaCyc, so a group may be only a fragment of its pathway.

1. Hydrogenase (menaquinone8: 2 protons)
   2 H+ [cytosol] + H2 [cytosol] + Menaquinone 8 [cytosol] => Menaquinol 8 [cytosol] + 2 H+ [extracellular space]
   Genes: WP_039655505.1 and WP_039655506.1

2. NADH dehydrogenase
   3 H+ [cytosol] + NADH [cytosol] + Ubiquinone [cytosol] => NAD+ [cytosol] + 2 H+ [extracellular space] + Ubiquinol [cytosol]
   Genes: WP_043432322.1 or WP_043432586.1

3. Succinate dehydrogenase cytochrome b
   FADH2 + Ubiquinone => FAD + Ubiquinol  (cytosol)
   Genes: WP_039651834.1

Subsystem: Energy Metabolism